A KEGG organism pathway
Organism: Paramecium tetraurelia (Eukaryotes > Protists > Alveolates > Ciliates)
The steps and any description are KEGG's general ones. This genome's genes are matched to them by orthology.

## Reaction sequence 1 (genes listed for only part of it)
1) Palmitoyl-CoA => trans-Hexadec-2-enoyl-CoA. Palmitoyl-CoA + FAD <=> trans-Hexadec-2-enoyl-CoA + FADH2 (R01279, EC 1.3.3.6). Catalysed by acyl-CoA oxidase: GSPATT00003865001, GSPATT00006036001, GSPATT00008108001, GSPATT00008387001, GSPATT00008491001, GSPATT00009871001, GSPATT00012079001, GSPATT00012935001, GSPATT00021734001, GSPATT00023280001, GSPATT00024907001, GSPATT00026413001, GSPATT00029604001, GSPATT00030628001, GSPATT00030730001, GSPATT00034456001, GSPATT00039368001.
2) trans-Hexadec-2-enoyl-CoA <=> (S)-3-Hydroxyhexadecanoyl-CoA. (S)-3-Hydroxyhexadecanoyl-CoA <=> trans-Hexadec-2-enoyl-CoA + H2O (R04738, EC 4.2.1.17). Catalysed by enoyl-CoA hydratase: GSPATT00010432001, GSPATT00037598001.
3) (S)-3-Hydroxyhexadecanoyl-CoA <=> 3-Oxopalmitoyl-CoA. Reaction R04737. No gene is listed for this step.
4) 3-Oxopalmitoyl-CoA <=> Tetradecanoyl-CoA + Acetyl-CoA. Tetradecanoyl-CoA + Acetyl-CoA <=> CoA + 3-Oxopalmitoyl-CoA (R03991, EC 2.3.1.16). Catalysed by acetyl-CoA acyltransferase 1: GSPATT00023190001, GSPATT00023999001, GSPATT00039675001.
5) Tetradecanoyl-CoA => trans-Tetradec-2-enoyl-CoA. Tetradecanoyl-CoA + FAD <=> trans-Tetradec-2-enoyl-CoA + FADH2 (R03990, EC 1.3.3.6). Catalysed by acyl-CoA oxidase: GSPATT00003865001, GSPATT00006036001, GSPATT00008108001, GSPATT00008387001, GSPATT00008491001, GSPATT00009871001, GSPATT00012079001, GSPATT00012935001, GSPATT00021734001, GSPATT00023280001, GSPATT00024907001, GSPATT00026413001, GSPATT00029604001, GSPATT00030628001, GSPATT00030730001, GSPATT00034456001, GSPATT00039368001.
6) trans-Tetradec-2-enoyl-CoA <=> (S)-3-Hydroxytetradecanoyl-CoA. (S)-3-Hydroxytetradecanoyl-CoA <=> trans-Tetradec-2-enoyl-CoA + H2O (R04740, EC 4.2.1.17). Catalysed by enoyl-CoA hydratase: GSPATT00010432001, GSPATT00037598001.
7) (S)-3-Hydroxytetradecanoyl-CoA <=> 3-Oxotetradecanoyl-CoA. Reaction R04739. No gene is listed for this step.
8) 3-Oxotetradecanoyl-CoA <=> Lauroyl-CoA + Acetyl-CoA. Lauroyl-CoA + Acetyl-CoA <=> CoA + 3-Oxotetradecanoyl-CoA (R03858, EC 2.3.1.16). Catalysed by acetyl-CoA acyltransferase 1: GSPATT00023190001, GSPATT00023999001, GSPATT00039675001.
9) Lauroyl-CoA => 2-trans-Dodecenoyl-CoA. Lauroyl-CoA + FAD <=> 2-trans-Dodecenoyl-CoA + FADH2 (R03857, EC 1.3.3.6). Catalysed by acyl-CoA oxidase: GSPATT00003865001, GSPATT00006036001, GSPATT00008108001, GSPATT00008387001, GSPATT00008491001, GSPATT00009871001, GSPATT00012079001, GSPATT00012935001, GSPATT00021734001, GSPATT00023280001, GSPATT00024907001, GSPATT00026413001, GSPATT00029604001, GSPATT00030628001, GSPATT00030730001, GSPATT00034456001, GSPATT00039368001.
10) 2-trans-Dodecenoyl-CoA <=> (S)-3-Hydroxydodecanoyl-CoA. (S)-3-Hydroxydodecanoyl-CoA <=> 2-trans-Dodecenoyl-CoA + H2O (R04170, EC 4.2.1.17). Catalysed by enoyl-CoA hydratase: GSPATT00010432001, GSPATT00037598001.
11) (S)-3-Hydroxydodecanoyl-CoA <=> 3-Oxododecanoyl-CoA. Reaction R04741. No gene is listed for this step.
12) 3-Oxododecanoyl-CoA <=> Decanoyl-CoA + Acetyl-CoA. Decanoyl-CoA + Acetyl-CoA <=> CoA + 3-Oxododecanoyl-CoA (R04742, EC 2.3.1.16). Catalysed by acetyl-CoA acyltransferase 1: GSPATT00023190001, GSPATT00023999001, GSPATT00039675001.
13) Decanoyl-CoA => trans-Dec-2-enoyl-CoA. Decanoyl-CoA + FAD <=> trans-Dec-2-enoyl-CoA + FADH2 (R04754, EC 1.3.3.6). Catalysed by acyl-CoA oxidase: GSPATT00003865001, GSPATT00006036001, GSPATT00008108001, GSPATT00008387001, GSPATT00008491001, GSPATT00009871001, GSPATT00012079001, GSPATT00012935001, GSPATT00021734001, GSPATT00023280001, GSPATT00024907001, GSPATT00026413001, GSPATT00029604001, GSPATT00030628001, GSPATT00030730001, GSPATT00034456001, GSPATT00039368001.
14) trans-Dec-2-enoyl-CoA <=> (S)-Hydroxydecanoyl-CoA. (S)-Hydroxydecanoyl-CoA <=> trans-Dec-2-enoyl-CoA + H2O (R04744, EC 4.2.1.17). Catalysed by enoyl-CoA hydratase: GSPATT00010432001, GSPATT00037598001.
15) (S)-Hydroxydecanoyl-CoA <=> 3-Oxodecanoyl-CoA. Reaction R04743. No gene is listed for this step.
16) 3-Oxodecanoyl-CoA <=> Octanoyl-CoA + Acetyl-CoA. Octanoyl-CoA + Acetyl-CoA <=> CoA + 3-Oxodecanoyl-CoA (R03778, EC 2.3.1.16). Catalysed by acetyl-CoA acyltransferase 1: GSPATT00023190001, GSPATT00023999001, GSPATT00039675001.
17) Octanoyl-CoA => trans-Oct-2-enoyl-CoA. Octanoyl-CoA + FAD <=> trans-Oct-2-enoyl-CoA + FADH2 (R03777, EC 1.3.3.6). Catalysed by acyl-CoA oxidase: GSPATT00003865001, GSPATT00006036001, GSPATT00008108001, GSPATT00008387001, GSPATT00008491001, GSPATT00009871001, GSPATT00012079001, GSPATT00012935001, GSPATT00021734001, GSPATT00023280001, GSPATT00024907001, GSPATT00026413001, GSPATT00029604001, GSPATT00030628001, GSPATT00030730001, GSPATT00034456001, GSPATT00039368001.
18) trans-Oct-2-enoyl-CoA <=> (S)-3-Hydroxyoctanoyl-CoA. (S)-3-Hydroxyoctanoyl-CoA <=> trans-Oct-2-enoyl-CoA + H2O (R04746, EC 4.2.1.17). Catalysed by enoyl-CoA hydratase: GSPATT00010432001, GSPATT00037598001.
19) (S)-3-Hydroxyoctanoyl-CoA <=> 3-Oxooctanoyl-CoA. Reaction R04745. No gene is listed for this step.
20) 3-Oxooctanoyl-CoA <=> Hexanoyl-CoA + Acetyl-CoA. Hexanoyl-CoA + Acetyl-CoA <=> CoA + 3-Oxooctanoyl-CoA (R04747, EC 2.3.1.16). Catalysed by acetyl-CoA acyltransferase 1: GSPATT00023190001, GSPATT00023999001, GSPATT00039675001.
21) Hexanoyl-CoA => trans-Hex-2-enoyl-CoA. Hexanoyl-CoA + FAD <=> trans-Hex-2-enoyl-CoA + FADH2 (R04751, EC 1.3.3.6). Catalysed by acyl-CoA oxidase: GSPATT00003865001, GSPATT00006036001, GSPATT00008108001, GSPATT00008387001, GSPATT00008491001, GSPATT00009871001, GSPATT00012079001, GSPATT00012935001, GSPATT00021734001, GSPATT00023280001, GSPATT00024907001, GSPATT00026413001, GSPATT00029604001, GSPATT00030628001, GSPATT00030730001, GSPATT00034456001, GSPATT00039368001.
22) trans-Hex-2-enoyl-CoA <=> (S)-Hydroxyhexanoyl-CoA. (S)-Hydroxyhexanoyl-CoA <=> trans-Hex-2-enoyl-CoA + H2O (R04749, EC 4.2.1.17). Catalysed by enoyl-CoA hydratase: GSPATT00010432001, GSPATT00037598001.
23) (S)-Hydroxyhexanoyl-CoA <=> 3-Oxohexanoyl-CoA. Reaction R04748. No gene is listed for this step.
24) 3-Oxohexanoyl-CoA <=> Butanoyl-CoA + Acetyl-CoA. Acetyl-CoA + Butanoyl-CoA <=> CoA + 3-Oxohexanoyl-CoA (R01177, EC 2.3.1.16, 2.3.1.9). Catalysed by acetyl-CoA C-acetyltransferase: GSPATT00026070001, GSPATT00026247001; acetyl-CoA acyltransferase 1: GSPATT00023190001, GSPATT00023999001, GSPATT00039675001.
25) Butanoyl-CoA => Crotonoyl-CoA. Butanoyl-CoA + FAD <=> FADH2 + Crotonoyl-CoA (R01175, EC 1.3.3.6). Catalysed by acyl-CoA oxidase: GSPATT00003865001, GSPATT00006036001, GSPATT00008108001, GSPATT00008387001, GSPATT00008491001, GSPATT00009871001, GSPATT00012079001, GSPATT00012935001, GSPATT00021734001, GSPATT00023280001, GSPATT00024907001, GSPATT00026413001, GSPATT00029604001, GSPATT00030628001, GSPATT00030730001, GSPATT00034456001, GSPATT00039368001.
26) Crotonoyl-CoA <=> (S)-3-Hydroxybutanoyl-CoA. (S)-3-Hydroxybutanoyl-CoA <=> Crotonoyl-CoA + H2O (R03026, EC 4.2.1.17). Catalysed by enoyl-CoA hydratase: GSPATT00010432001, GSPATT00037598001.
27) (S)-3-Hydroxybutanoyl-CoA <=> Acetoacetyl-CoA. Reaction R01975. No gene is listed for this step.
28) Acetoacetyl-CoA <=> Acetyl-CoA. 2 Acetyl-CoA <=> CoA + Acetoacetyl-CoA (R00238, EC 2.3.1.16, 2.3.1.9). Catalysed by acetyl-CoA C-acetyltransferase: GSPATT00026070001, GSPATT00026247001; acetyl-CoA acyltransferase 1: GSPATT00023190001, GSPATT00023999001, GSPATT00039675001.

## Further reactions
- Hexadecanoic acid <=> Palmitoyl-CoA. ATP + Hexadecanoic acid + CoA <=> AMP + Palmitoyl-CoA + Diphosphate (R01280, EC 6.2.1.3). Catalysed by long-chain-fatty-acid---CoA ligase: GSPATT00000791001, GSPATT00005296001, GSPATT00008458001, GSPATT00009128001, GSPATT00012381001, GSPATT00012964001, GSPATT00015769001, GSPATT00018093001; long-chain-fatty-acid---CoA ligase: GSPATT00003965001, GSPATT00009954001, GSPATT00013937001, GSPATT00027279001.
- Glutaryl-CoA => Crotonoyl-CoA. Glutaryl-CoA + FAD <=> FADH2 + Crotonoyl-CoA + CO2 (R02487, EC 1.3.8.6). Catalysed by glutaryl-CoA dehydrogenase: GSPATT00021665001, GSPATT00023352001.
- cis,cis-3,6-Dodecadienoyl-CoA <=> trans,cis-Lauro-2,6-dienoyl-CoA (R04756, EC 5.3.3.8). Catalysed by Delta3-Delta2-enoyl-CoA isomerase: GSPATT00015150001, GSPATT00037185001.
- Aldehyde <=> Fatty acid. Aldehyde + NAD+ + H2O <=> Fatty acid + NADH + H+ (R00631, EC 1.2.1.3). Catalysed by aldehyde dehydrogenase (NAD+): GSPATT00012439001; aldehyde dehydrogenase family 7 member A1: GSPATT00002104001, GSPATT00006572001.

## Compounds on the reference map, across all species
CoA; Acetyl-CoA; Aldehyde; Butanoyl-CoA; Palmitoyl-CoA; Fatty acid; Primary alcohol; Acyl-carrier protein; Hexadecanoic acid; Acetoacetyl-CoA; Reduced rubredoxin; Oxidized rubredoxin; Glutarate; Hexadecanal; Glutaryl-CoA; Long-chain fatty acid; 1-Hexadecanol; Crotonoyl-CoA; (S)-3-Hydroxybutanoyl-CoA; Alkane; Lauroyl-CoA; Octanoyl-CoA; Tetradecanoyl-CoA; L-Palmitoylcarnitine; 2-trans-Dodecenoyl-CoA; omega-Hydroxy fatty acid; (R)-3-Hydroxybutanoyl-CoA; alpha-Hydroxy fatty acid; (S)-3-Hydroxyhexadecanoyl-CoA; 3-Oxopalmitoyl-CoA; (S)-3-Hydroxytetradecanoyl-CoA; 3-Oxotetradecanoyl-CoA; (S)-3-Hydroxydodecanoyl-CoA; 3-Oxododecanoyl-CoA; (S)-Hydroxydecanoyl-CoA; 3-Oxodecanoyl-CoA; (S)-3-Hydroxyoctanoyl-CoA; 3-Oxooctanoyl-CoA; (S)-Hydroxyhexanoyl-CoA; 3-Oxohexanoyl-CoA; Hexanoyl-CoA; trans-Hex-2-enoyl-CoA; trans-Hexadec-2-enoyl-CoA; trans-Tetradec-2-enoyl-CoA; Decanoyl-CoA; trans-Dec-2-enoyl-CoA; trans-Oct-2-enoyl-CoA; trans,cis-Lauro-2,6-dienoyl-CoA; cis,cis-3,6-Dodecadienoyl-CoA; Long-chain acyl-[acyl-carrier protein]

The pathway described above: Fatty acid degradation - Paramecium tetraurelia
KEGG pathway ptm00071
Class: Metabolism > Lipid metabolism

## Modules complete in this genome
- beta-Oxidation, acyl-CoA synthesis (M00086)

## Related pathways
- Citrate cycle (TCA cycle); Fatty acid biosynthesis; Fatty acid elongation; Glycerolipid metabolism; Glyoxylate and dicarboxylate metabolism; Butanoate metabolism
